Isoleucine, leucine, valine biosynthesis in Eikenella corrodens KCOM 3110

Genome GCF_003990355.1 (Betaproteobacteria); 11 of 11 orthologous groups present.

- IlvA, Threonine deaminase (COG1171; EC 4.3.1.19): ELB75_RS08300 (WP_126983523.1, 508 aa)
- IlvB, Acetolactate synthase large subunit (COG0028; EC 2.2.1.6): ELB75_RS09710 (WP_126984281.1, 592 aa)
- IlvH, Acetolactate synthase small subunit (COG0440; EC 2.2.1.6): ELB75_RS09705 (WP_035573514.1, 163 aa)
- IlvC, Ketol-acid reductoisomerase (COG0059; EC 1.1.1.86): ELB75_RS12150 (WP_126984117.1, 337 aa)
- IlvD, Dihydroxyacid dehydratase (COG0129; EC 4.2.1.9): ELB75_RS04785 (WP_049253318.1, 619 aa)
- LeuA, Isopropylmalate synthase (COG0119; EC 2.3.3.13): ELB75_RS05580 (WP_126983073.1, 595 aa)
- LeuC, 3-isopropylmalate dehydratase large subunit (COG0065; EC 4.2.1.33): ELB75_RS04955 (WP_126982975.1, 469 aa)
- LeuD, 3-isopropylmalate dehydratase small subunit (COG0066; EC 4.2.1.33): ELB75_RS04940 (WP_126982973.1, 213 aa)
- IlvE, Branched-chain amino acid aminotransferase (COG0115; EC 2.6.1.42): ELB75_RS05935 (WP_126983134.1, 334 aa), ELB75_RS06090 (WP_126983158.1, 633 aa)
- AspB, Alanine aminotransferase (COG0436; EC 2.6.1.2): ELB75_RS06265 (WP_126983190.1, 397 aa)
- TyrB, Aromatic amino acid transferase (COG1448; EC 2.6.1.57): ELB75_RS06305 (WP_126983197.1, 397 aa)
